# RNA biosynthesis > transcriptional regulation > transcription factor (PLATZ)

Organism: Gossypium hirsutum
Source: MapMan bin assignment (PLAZA 5.0)

Genes assigned to this bin (48):
Gohir.A02G127000, Gohir.A03G000056, Gohir.A03G009600, Gohir.A03G112100, Gohir.A03G117400, Gohir.A04G068500, Gohir.A05G012400, Gohir.A06G051400, Gohir.A07G105700, Gohir.A07G146800, Gohir.A08G039200, Gohir.A08G091900, Gohir.A08G136400, Gohir.A08G156000, Gohir.A09G122900, Gohir.A09G143200, Gohir.A09G199300, Gohir.A11G030900, Gohir.A11G079300, Gohir.A12G154500, Gohir.A12G208000, Gohir.A12G218900, Gohir.A13G027800, Gohir.A13G157200, Gohir.D02G136700,
Gohir.D02G141100, Gohir.D03G054000, Gohir.D03G161200, Gohir.D03G172300, Gohir.D04G107000, Gohir.D05G013500, Gohir.D06G050500, Gohir.D07G109700, Gohir.D07G152800, Gohir.D08G049400, Gohir.D08G102300, Gohir.D08G157200, Gohir.D08G176600, Gohir.D09G119900, Gohir.D09G139400, Gohir.D09G193600, Gohir.D11G029600, Gohir.D11G084000, Gohir.D12G157700, Gohir.D12G210600, Gohir.D12G221200, Gohir.D13G026600, Gohir.D13G162000

Identifier: 15.5.41
Parent bin: RNA biosynthesis > transcriptional regulation
